# Aminoacyl-tRNA biosynthesis - Aliinostoc maniaoense TIOX60
KEGG pathway amat00970
Organism: Aliinostoc maniaoense TIOX60
Genes are placed on KEGG's reference pathway by orthology. The organism may not use every step.
Only part of this genome's gene assignments is listed here.
Class: Genetic Information Processing > Translation

Reactions
- L-Asparagine => L-Asparaginyl-tRNA(Asn). ATP + L-Asparagine + tRNA(Asn) <=> AMP + Diphosphate + L-Asparaginyl-tRNA(Asn) (R03648, EC 6.1.1.22). Catalysed by asparaginyl-tRNA synthetase: asnS (ACPZ3T_06780).
- L-Asparaginyl-tRNA(Asn) => L-Aspartyl-tRNA(Asn). L-Asparaginyl-tRNA(Asn) + L-Glutamate + Orthophosphate + ADP <=> L-Aspartyl-tRNA(Asn) + L-Glutamine + ATP + H2O (R04212, EC 6.3.5.6). Catalysed by aspartyl-tRNA(Asn)/glutamyl-tRNA(Gln) amidotransferase subunit B: gatB (ACPZ3T_01240).
- Glutaminyl-tRNA => L-Glutamyl-tRNA(Gln). Glutaminyl-tRNA + L-Glutamate + Orthophosphate + ADP <=> L-Glutamyl-tRNA(Gln) + L-Glutamine + ATP + H2O (R03905, EC 6.3.5.7). Catalysed by aspartyl-tRNA(Asn)/glutamyl-tRNA(Gln) amidotransferase subunit B: gatB.
- L-Glutamate => L-Glutamyl-tRNA(Glu). tRNA(Glu) + L-Glutamate + ATP <=> L-Glutamyl-tRNA(Glu) + Diphosphate + AMP (R05578, EC 6.1.1.17). Catalysed by glutamyl-tRNA synthetase: gltX (ACPZ3T_06295).
